One subsystem of EMBL GEMs Aquabacterium parvum B6, a genome-scale metabolic model of Aquabacterium parvum B6: 136 reactions and 118 genes.
The model file names no subsystems; reactions are grouped by the subsystem or pathway that their identifiers have in BiGG, VMH, KEGG or MetaCyc, so a group may be only a fragment of its pathway.

1. 4-amino-4-deoxychorismate synthase, EC 2.6.1.85
   Chorismate + L-Glutamine -> 4-amino-4-deoxychorismate + L-Glutamate  (cytosol)
   Genes: WP_058089321.1

2. 4-aminobenzoate synthase, EC 4.1.3.38
   4-amino-4-deoxychorismate -> 4-Aminobenzoate + H+ + Pyruvate  (cytosol)
   Genes: WP_058089321.1 or WP_083505716.1

3. Dihydropteroate synthase, EC 2.5.1.15
   4-Aminobenzoate + 6-hydroxymethyl-dihydropterin pyrophosphate -> Dihydropteroate + Diphosphate  (cytosol)
   Genes: WP_058085989.1

4. Dihydrofolate synthase, EC 6.3.2.17
   ATP + Dihydropteroate + L-Glutamate -> ADP + 7,8-Dihydrofolate + H+ + Phosphate  (cytosol)
   Genes: WP_058087854.1

5. Dihydrofolate reductase, EC 1.5.1.3
   7,8-Dihydrofolate + H+ + NADPH <-> NADP+ + 5,6,7,8-Tetrahydrofolate  (cytosol)
   Genes: WP_058089153.1

6. 1-deoxy-D-xylulose 5-phosphate synthase, EC 2.2.1.7
   Glyceraldehyde 3-phosphate + H+ + Pyruvate -> CO2 + 1-deoxy-D-xylulose 5-phosphate  (cytosol)
   Genes: WP_058088602.1

7. 1-deoxy-D-xylulose reductoisomerase, EC 1.1.1.267
   1-deoxy-D-xylulose 5-phosphate + H+ + NADPH -> 2-C-methyl-D-erythritol 4-phosphate + NADP+  (cytosol)
   Genes: WP_058086171.1

8. 2-C-methyl-D-erythritol 4-phosphate cytidylyltransferase, EC 2.7.7.60
   2-C-methyl-D-erythritol 4-phosphate + CTP + H+ -> 4-(cytidine 5'-diphospho)-2-C-methyl-D-erythritol + Diphosphate  (cytosol)
   Genes: WP_058089110.1

9. 4-(cytidine 5'-diphospho)-2-C-methyl-D-erythritol kinase, EC 2.7.1.148
   4-(cytidine 5'-diphospho)-2-C-methyl-D-erythritol + ATP -> 2-phospho-4-(cytidine 5'-diphospho)-2-C-methyl-D-erythritol + ADP + H+  (cytosol)
   Genes: WP_058089161.1

10. 2-C-methyl-D-erythritol 2,4-cyclodiphosphate synthase, EC 4.6.1.12
   2-phospho-4-(cytidine 5'-diphospho)-2-C-methyl-D-erythritol -> 2-C-methyl-D-erythritol 2,4-cyclodiphosphate + CMP  (cytosol)
   Genes: WP_058089106.1

11. 2C-methyl-D-erythritol 2,4 cyclodiphosphate dehydratase
   2-C-methyl-D-erythritol 2,4-cyclodiphosphate + NADH -> 1-hydroxy-2-methyl-2-(E)-butenyl 4-diphosphate + H2O + NAD+  (cytosol)
   Genes: WP_058086265.1

12. 1-hydroxy-2-methyl-2-(E)-butenyl 4-diphosphate reductase (dmpp), EC 1.17.1.2
   H+ + 1-hydroxy-2-methyl-2-(E)-butenyl 4-diphosphate + NADH -> Dimethylallyl diphosphate + H2O + NAD+  (cytosol)
   Genes: WP_058086475.1 or WP_058088087.1

13. Dimethylallyltranstransferase, EC 2.5.1.1
   Dimethylallyl diphosphate + Isopentenyl diphosphate -> Geranyl diphosphate + Diphosphate  (cytosol)
   Genes: WP_058088601.1

14. Geranyltranstransferase, EC 2.5.1.10
   Geranyl diphosphate + Isopentenyl diphosphate -> Farnesyl diphosphate + Diphosphate  (cytosol)
   Genes: WP_058088601.1

15. Heme O synthase, EC 2.5.1.-
   Farnesyl diphosphate + H2O + Protoheme -> Heme O + Diphosphate  (cytosol)
   Genes: WP_058088841.1

16. Octaprenyl pyrophosphate synthase, EC 2.5.1.90
   Farnesyl diphosphate + 5 Isopentenyl diphosphate -> All-trans-Octaprenyl diphosphate + 5 Diphosphate  (cytosol)
   Genes: WP_058086529.1

17. 1,4-dihydroxy-2-naphthoate octaprenyltransferase
   1,4-Dihydroxy-2-naphthoate + All-trans-Octaprenyl diphosphate -> 2-Demethylmenaquinone 8 + CO2 + H+ + Diphosphate  (cytosol)

18. S-adenosylmethione:2-demethylmenaquinone methyltransferase
   2-Demethylmenaquinone 8 + S-Adenosyl-L-methionine -> S-Adenosyl-L-homocysteine + H+ + Menaquinone 8  (cytosol)
   Genes: WP_058089088.1 or WP_058089113.1

19. L-aspartate oxidase
   L-Aspartate + Menaquinone 8 -> H+ + Iminoaspartate + Menaquinol 8  (cytosol)
   Genes: WP_058089139.1

20. Quinolinate synthase, EC 2.5.1.72
   Dihydroxyacetone phosphate + Iminoaspartate -> 2 H2O + Phosphate + Quinolinate  (cytosol)
   Genes: WP_058089136.1

21. Nicotinate-nucleotide diphosphorylase (carboxylating), EC 2.4.2.19
   2 H+ + 5-Phospho-alpha-D-ribose 1-diphosphate + Quinolinate -> CO2 + Nicotinate D-ribonucleotide + Diphosphate  (cytosol)
   Genes: WP_058089137.1

22. Hydroxybenzoate octaprenyltransferase, EC 2.5.1.39
   4-Hydroxybenzoate + All-trans-Octaprenyl diphosphate -> 3-Octaprenyl-4-hydroxybenzoate + Diphosphate  (cytosol)
   Genes: WP_058086607.1

23. Octaprenyl-hydroxybenzoate decarboxylase, EC 4.1.1.98
   3-Octaprenyl-4-hydroxybenzoate + H+ -> 2-Octaprenylphenol + CO2  (cytosol)
   Genes: WP_058088578.1 or WP_083506161.1 or (WP_058088578.1 and WP_083506161.1)

24. 2-Octaprenylphenol hydroxylase
   2-Octaprenylphenol + 0.5 O2 -> 2-Octaprenyl-6-hydroxyphenol  (cytosol)
   Genes: WP_058087905.1

25. Undecaprenyl diphosphate synthase, EC 2.5.1, 2.5.1.31, 2.5.1.
   Farnesyl diphosphate + 8 Isopentenyl diphosphate -> 8 Diphosphate + Undecaprenyl diphosphate  (cytosol)
   Genes: WP_058086173.1

26. 1-hydroxy-2-methyl-2-(E)-butenyl 4-diphosphate reductase (ipdp), EC 1.17.1.2
   H+ + 1-hydroxy-2-methyl-2-(E)-butenyl 4-diphosphate + NADH -> H2O + Isopentenyl diphosphate + NAD+  (cytosol)
   Genes: WP_058086475.1 or WP_058088087.1

27. Pyridoxine 5'-phosphate synthase
   1-deoxy-D-xylulose 5-phosphate + NAD+ + O-Phospho-4-hydroxy-L-threonine -> CO2 + H+ + 2 H2O + NADH + Pyridoxine 5'-phosphate + Phosphate  (cytosol)

28. Pyridoxine 5'-phosphate oxidase, EC 1.4.3.5
   O2 + Pyridoxine 5'-phosphate -> Hydrogen peroxide + Pyridoxal 5'-phosphate  (cytosol)
   Genes: WP_058088574.1 or WP_058089231.1

29. D-alanine transaminase
   D-Alanine + Pyridoxal 5'-phosphate -> Pyridoxamine 5'-phosphate + Pyruvate  (cytosol)
   Genes: WP_058088579.1

30. Pyridoxamine 5'-phosphate oxidase, EC 1.4.3.5
   H2O + O2 + Pyridoxamine 5'-phosphate -> Hydrogen peroxide + Ammonium + Pyridoxal 5'-phosphate  (cytosol)
   Genes: WP_058088574.1 or WP_058089231.1

31. Alanine transaminase
   L-Alanine + Pyridoxal 5'-phosphate -> Pyridoxamine 5'-phosphate + Pyruvate  (cytosol)
   Genes: WP_058088579.1

32. Thiazole phosphate synthesis
   ATP + L-Cysteine + 1-deoxy-D-xylulose 5-phosphate + L-Tyrosine -> 4-Methyl-5-(2-phosphoethyl)-thiazole + L-Alanine + AMP + CO2 + H+ + H2O + Diphosphate + 4-Hydroxy-benzyl alcohol  (cytosol)
   Genes: WP_058086826.1 or WP_058087040.1

33. Thiamine-phosphate diphosphorylase, EC 2.5.1.3
   2-Methyl-4-amino-5-hydroxymethylpyrimidine diphosphate + 4-Methyl-5-(2-phosphoethyl)-thiazole + H+ -> Diphosphate + Thiamin monophosphate  (cytosol)
   Genes: WP_058087039.1

34. Thiamine-phosphate kinase, EC 2.7.4.16
   ATP + Thiamin monophosphate -> ADP + Thiamine diphosphate  (cytosol)
   Genes: WP_058086826.1

35. Thiamin pyrophosphatase, EC 3.6.1.15
   H2O + Thiamine diphosphate -> H+ + Phosphate + Thiamin monophosphate  (cytosol)
   Genes: WP_083505765.1

36. Gamma-glutamylcysteine synthetase, EC 6.3.2.2
   ATP + L-Cysteine + L-Glutamate -> ADP + Gamma-L-Glutamyl-L-cysteine + H+ + Phosphate  (cytosol)
   Genes: WP_058087121.1

37. Glutathione synthetase, EC 6.3.2.3
   ATP + Gamma-L-Glutamyl-L-cysteine + Glycine -> ADP + Reduced glutathione + H+ + Phosphate  (cytosol)
   Genes: WP_058088095.1

38. Formaldehyde glutathione ligase (spontaneous), EC 4.4.1.22
   Formaldehyde + Reduced glutathione <-> Hydroxymethylglutathione  (cytosol)
   Genes: none (spontaneous)

39. Formaldehyde dehydrogenase, EC 1.1.1, 1.1.1.284
   Hydroxymethylglutathione + NAD+ <-> S-Formylglutathione + H+ + NADH  (cytosol)
   Genes: WP_058086917.1

40. S-Formylglutathione hydralase, EC 3.1.2.12
   S-Formylglutathione + H2O -> Formate + Reduced glutathione + H+  (cytosol)
   Genes: WP_058086880.1

41. Glutathione oxidoreductase, EC 1.8.1.7
   Oxidized glutathione + H+ + NADPH <-> 2 Reduced glutathione + NADP+  (cytosol)
   Genes: WP_058086893.1

42. Glutamyl-tRNA synthetase, EC 6.1.1.24
   ATP + L-Glutamate + TRNA (Glu) -> AMP + L-Glutamyl-tRNA(Glu) + Diphosphate  (cytosol)
   Genes: WP_058087850.1

43. Glutamyl-tRNA reductase, EC 1.2.1.70
   L-Glutamyl-tRNA(Glu) + H+ + NADPH -> L-Glutamate 1-semialdehyde + NADP+ + TRNA (Glu)  (cytosol)
   Genes: WP_083506163.1

44. Glutamate-1-semialdehyde aminotransferase, EC 5.4.3.8
   L-Glutamate 1-semialdehyde <-> 5-Amino-4-oxopentanoate  (cytosol)
   Genes: WP_058087966.1

45. Porphobilinogen synthase, EC 4.2.1.24
   2 5-Amino-4-oxopentanoate -> H+ + 2 H2O + Porphobilinogen  (cytosol)
   Genes: WP_058086952.1

46. Hydroxymethylbilane synthase, EC 4.3.1.8
   H2O + 4 Porphobilinogen -> Hydroxymethylbilane + 4 Ammonium  (cytosol)
   Genes: WP_058088058.1

47. Uroporphyrinogen-III synthase, EC 4.2.1.75
   Hydroxymethylbilane -> H2O + Uroporphyrinogen III  (cytosol)
   Genes: WP_058087458.1 or WP_058088059.1

48. Uroporphyrinogen methyltransferase, EC 2.1.1.107
   2 S-Adenosyl-L-methionine + Uroporphyrinogen III -> 2 S-Adenosyl-L-homocysteine + Dihydrosirohydrochlorin + H+  (cytosol)
   Genes: WP_058087458.1

49. Sirohydrochlorin dehydrogenase (NAD), EC 1.3.1.76
   Dihydrosirohydrochlorin + NAD+ -> H+ + NADH + Sirohydrochlorin  (cytosol)
   Genes: WP_058087458.1

50. Sirohydrochlorin ferrochelatase, EC 4.99.1.4
   Fe2+ + Sirohydrochlorin -> 3 H+ + Siroheme  (cytosol)
   Genes: WP_058087458.1

51. Uroporphyrinogen decarboxylase (uroporphyrinogen III), EC 4.1.1.37
   4 H+ + Uroporphyrinogen III -> 4 CO2 + Coproporphyrinogen III  (cytosol)
   Genes: WP_058088956.1

52. Coproporphyrinogen oxidase (O2 required), EC 1.3.3.3
   Coproporphyrinogen III + 2 H+ + O2 -> 2 CO2 + 2 H2O + Protoporphyrinogen IX  (cytosol)
   Genes: WP_058088781.1

53. Protoporphyrinogen oxidase (aerobic), EC 1.3.3.4
   1.5 O2 + Protoporphyrinogen IX -> 3 H2O + Protoporphyrin  (cytosol)
   Genes: WP_058086953.1 or WP_083506162.1

54. Ferrochelatase, EC 4.99.1.1
   Fe2+ + Protoporphyrin -> 2 H+ + Protoheme  (cytosol)
   Genes: WP_058085804.1

55. Oxygen Independent coproporphyrinogen-III oxidase, EC 1.3.99.22
   2 S-Adenosyl-L-methionine + Coproporphyrinogen III -> 2 CO2 + 2 5'-Deoxyadenosine + 2 L-Methionine + Protoporphyrinogen IX  (cytosol)
   Genes: WP_058087473.1 or WP_058088076.1

56. 5'-deoxyadenosine nuclosidase
   5'-Deoxyadenosine + H2O -> 5'-deoxyribose + Adenine  (cytosol)
   Genes: WP_083506133.1

57. O-Phospho-4-hydroxy-L-threonine:2-oxoglutarate aminotransferase, EC 2.6.1.52
   L-Glutamate + 2-Oxo-3-hydroxy-4-phosphobutanoate <-> 2-Oxoglutarate + O-Phospho-4-hydroxy-L-threonine  (cytosol)
   Genes: WP_058088083.1

58. S-adenosylmethione:2-demthylmenaquinole methyltransferase (menaquinone 8), EC 2.1.1.163
   2-Demethylmenaquinol 8 + S-Adenosyl-L-methionine -> S-Adenosyl-L-homocysteine + H+ + Menaquinol 8  (cytosol)
   Genes: WP_058089088.1

59. 4-amino-2-methyl-5-phosphomethylpyrimidine synthetase
   5-amino-1-(5-phospho-D-ribosyl)imidazole + H2O -> 4-Amino-2-methyl-5-phosphomethylpyrimidine + 2 Formate + 4 H+  (cytosol)
   Genes: WP_058087042.1

60. Phosphomethylpyrimidine kinase, EC 2.7.4.7
   4-Amino-2-methyl-5-phosphomethylpyrimidine + ATP -> 2-Methyl-4-amino-5-hydroxymethylpyrimidine diphosphate + ADP  (cytosol)
   Genes: WP_058087039.1 or WP_058087965.1

61. 2-Methyl-4-amino-5-hydroxymethylpyrimidine diphosphatase
   2-Methyl-4-amino-5-hydroxymethylpyrimidine diphosphate + H2O -> 4-Amino-2-methyl-5-phosphomethylpyrimidine + H+ + Phosphate  (cytosol)
   Genes: WP_083505765.1

62. 4-amino-2-methyl-5-phosphomethylpyrimidine synthetase
   5-amino-1-(5-phospho-D-ribosyl)imidazole + H2O + NAD+ -> 4-Amino-2-methyl-5-phosphomethylpyrimidine + 2 Formate + 3 H+ + NADH  (cytosol)
   Genes: WP_058087042.1

63. Aspartate 1-decarboxylase, EC 4.1.1.15
   L-Aspartate + H+ -> Beta-Alanine + CO2  (cytosol)
   Genes: WP_058086305.1

64. Pantothenate synthase, EC 6.3.2.1
   Beta-Alanine + ATP + (R)-Pantoate -> AMP + H+ + (R)-Pantothenate + Diphosphate  (cytosol)
   Genes: WP_058089185.1

65. Pantothenate kinase, EC 2.7.1.33
   ATP + (R)-Pantothenate -> D-4'-Phosphopantothenate + ADP + H+  (cytosol)
   Genes: WP_058086201.1

66. Phosphopantothenate-cysteine ligase, EC 6.3.2.5
   D-4'-Phosphopantothenate + CTP + L-Cysteine -> N-((R)-4-Phosphopantothenoyl)-L-cysteine + CMP + H+ + Diphosphate  (cytosol)
   Genes: WP_058087254.1

67. Phosphopantothenoylcysteine decarboxylase, EC 4.1.1.36
   N-((R)-4-Phosphopantothenoyl)-L-cysteine + H+ -> CO2 + Pantetheine 4'-phosphate  (cytosol)
   Genes: WP_058087254.1

68. Pantetheine-phosphate adenylyltransferase, EC 2.7.7.3
   ATP + H+ + Pantetheine 4'-phosphate -> Dephospho-CoA + Diphosphate  (cytosol)
   Genes: WP_058089166.1

69. Dephospho-CoA kinase, EC 2.7.1.24
   ATP + Dephospho-CoA -> ADP + CoA + H+  (cytosol)
   Genes: WP_058088212.1

70. L-aspartate oxidase
   L-Aspartate + Ubiquinone-8 -> H+ + Iminoaspartate + Ubiquinol-8  (cytosol)
   Genes: WP_058089139.1

71. L-aspartate oxidase, EC 1.5.99
   L-Aspartate + Fumarate -> H+ + Iminoaspartate + Succinate  (cytosol)
   Genes: WP_058089139.1

72. L-aspartate oxidase, EC 1.4.3.16
   L-Aspartate + O2 -> H+ + Hydrogen peroxide + Iminoaspartate  (cytosol)
   Genes: WP_058089139.1

73. Biotin synthase (ala-L producing)
   L-Cysteine + Dethiobiotin -> L-Alanine + Biotin + 2 H+  (cytosol)
   Genes: WP_058087035.1

74. Biotin synthase, EC 2.8.1.6
   Dethiobiotin + 2 Sulfur <-> Biotin + Hydrogen sulfide  (cytosol)

75. Biotin synthase, EC 2.8.1.6
   S-Adenosyl-L-methionine + Dethiobiotin + Sulfur -> Biotin + 5'-Deoxyadenosine + H+ + L-Methionine  (cytosol)
   Genes: WP_058087035.1

76. Cobinamide adenyltransferase, EC 2.5.1.17
   ATP + Cobinamide + H+ <-> Adenosyl cobinamide + Inorganic triphosphate  (cytosol)
   Genes: WP_058087912.1

77. Cob(I)alamin adenosyltransferase, EC 2.5.1.17
   ATP + Cob(I)alamin + H+ <-> Adenosylcobalamin + Inorganic triphosphate  (cytosol)
   Genes: WP_058087912.1

78. Cobinamide adenyltransferase
   ATP + Cobinamide + H2O -> Adenosyl cobinamide + Phosphate + Diphosphate  (cytosol)
   Genes: WP_058087912.1

79. Cob(I)alamin adenosyltransferase, EC 2.5.1.17
   ATP + Cob(I)alamin + H2O -> Adenosylcobalamin + Phosphate + Diphosphate  (cytosol)
   Genes: WP_058087912.1

80. Chorismate pyruvate lyase, EC 4.1.3.40
   Chorismate -> 4-Hydroxybenzoate + Pyruvate  (cytosol)
   Genes: WP_083506199.1

81. Cyclic pyranopterin monophosphate synthase, EC 4.1.99.18
   GTP + H2O -> Cyclic pyranopterin monophosphate + Diphosphate  (cytosol)
   Genes: WP_058088442.1 and WP_058089288.1

82. Molybdopterin synthase
   Cyclic pyranopterin monophosphate + Cu2+ + 2 MoaD Protein with thiocarboxylate -> 5 H+ + 2 MoaD Protein with carboxylate + Molybdopterin  (cytosol)
   Genes: WP_058089287.1 and WP_058089328.1

83. Molybdopterin synthase sulfurylase
   ATP + H+ + MoaD Protein with carboxylate -> MoaD Protein with bound AMP + Diphosphate  (cytosol)
   Genes: WP_058087540.1 or WP_058088663.1

84. MoaD sulfuration (nadh, assumed)
   IscS with bound sulfur + MoaD Protein with bound AMP + NADH -> AMP + IscS sulfur acceptor protein + MoaD Protein with thiocarboxylate + NAD+  (cytosol)
   Genes: WP_058086421.1 and WP_058089287.1

85. ISC Cysteine desulfuration
   L-Cysteine + IscS sulfur acceptor protein -> L-Alanine + IscS with bound sulfur  (cytosol)
   Genes: WP_058086421.1

86. ISC [2Fe-2S] regeneration
   [2Fe-1S] desulfurated iron-sulfur cluster + IscS with bound sulfur + IscU scaffold protein -> 4 H+ + IscS sulfur acceptor protein + IscU with bound [2Fe-2S] cluster  (cytosol)
   Genes: WP_058086421.1 and WP_058086422.1

87. ISC [2Fe-2S] Synthesis II
   FADH2 + 2 Fe2+ + 2 IscS with bound sulfur + IscU with bound [2Fe-2S] cluster -> FAD + 6 H+ + 2 IscS sulfur acceptor protein + IscU with two bound [2Fe-2S] clusters  (cytosol)
   Genes: WP_058086421.1 and WP_058086422.1 and WP_083506061.1

88. ISC [4Fe-4S] Reduction
   FADH2 + 2 H+ + IscU with two bound [2Fe-2S] clusters -> FAD + IscU with bound [4Fe-4S] cluster  (cytosol)
   Genes: WP_058086422.1

89. ISC [4Fe-4S] Transfer
   4 H+ + IscU with bound [4Fe-4S] cluster -> [4Fe-4S] iron-sulfur cluster + IscU scaffold protein  (cytosol)
   Genes: WP_058086422.1 and WP_058086459.1

90. Iron-sulfur cluster damage (peroxide, spontaneous)
   2 [4Fe-4S] iron-sulfur cluster + 2 H+ + Hydrogen peroxide -> 2 [3Fe-4S] damaged iron-sulfur cluster + 2 Fe3+ + 2 H2O  (cytosol)
   Genes: none (spontaneous)

91. Iron-sulfur cluster repair
   [3Fe-4S] damaged iron-sulfur cluster + Fe2+ -> [4Fe-4S] iron-sulfur cluster  (cytosol)
   Genes: WP_058089332.1

92. Lipoate synthase
   [4Fe-4S] iron-sulfur cluster + 2 S-Adenosyl-L-methionine + H+ + NAD+ + Octanoate (protein bound) -> [2Fe-2S] iron-sulfur cluster + 2 5'-Deoxyadenosine + 2 Fe2+ + Lipoate (protein bound) + 2 L-Methionine + NADH  (cytosol)
   Genes: WP_083505887.1

93. Biotin synthase
   [2Fe-2S] iron-sulfur cluster + S-Adenosyl-L-methionine + Dethiobiotin -> [2Fe-1S] desulfurated iron-sulfur cluster + Biotin + 5'-Deoxyadenosine + H+ + L-Methionine  (cytosol)
   Genes: WP_058087035.1

94. ISC [2Fe-2S] Transfer
   4 H+ + IscU with bound [2Fe-2S] cluster -> [2Fe-2S] iron-sulfur cluster + IscU scaffold protein  (cytosol)
   Genes: WP_058086422.1 and WP_058086459.1

95. Molybdopterin adenylyltransferase, EC 2.7.7.75
   ATP + H+ + Molybdopterin -> Adenylated molybdopterin + Diphosphate  (cytosol)
   Genes: WP_083505694.1

96. Bis-molybdenum cofactor synthase
   Molybdenum cofactor + Adenylated molybdopterin -> AMP + Bis-molybdenum cofactor + Cu2+  (cytosol)
   Genes: WP_058089329.1

97. Bis-molybdopterin guanine dinucleotide synthase (single GDP)
   Bis-molybdenum cofactor + GTP + H+ -> Bis-molybdopterin mono-guanine dinucleotide + Diphosphate  (cytosol)
   Genes: WP_083505698.1

98. Bis-molybdopterin guanine dinucleotide synthase
   Bis-molybdopterin mono-guanine dinucleotide + GTP + H+ -> Bis-molybdopterin guanine dinucleotide + Diphosphate  (cytosol)
   Genes: WP_083505698.1

99. Molybdenum cofactor synthase
   2 H+ + Molybdate + Adenylated molybdopterin -> AMP + Cu2+ + H2O + Molybdenum cofactor  (cytosol)
   Genes: WP_058089329.1

100. 3,4-Dihydroxy-2-butanone-4-phosphate synthase, EC 4.1.99.12
   D-Ribulose 5-phosphate -> 3,4-dihydroxy-2-butanone 4-phosphate + Formate + H+  (cytosol)
   Genes: WP_058088590.1 or WP_083505708.1

101. Riboflavin synthase, EC 2.5.1.78
   4-(1-D-Ribitylamino)-5-aminouracil + 3,4-dihydroxy-2-butanone 4-phosphate -> 6,7-Dimethyl-8-(1-D-ribityl)lumazine + 2 H2O + Phosphate  (cytosol)
   Genes: WP_058088591.1

102. Riboflavin synthase, EC 2.5.1.9
   2 6,7-Dimethyl-8-(1-D-ribityl)lumazine -> 4-(1-D-Ribitylamino)-5-aminouracil + Riboflavin  (cytosol)
   Genes: WP_058088589.1 or WP_058088591.1

103. Riboflavin kinase, EC 2.7.1.26
   ATP + Riboflavin -> ADP + FMN + H+  (cytosol)
   Genes: WP_058088001.1

104. FMN adenylyltransferase, EC 2.7.7.2
   ATP + FMN + H+ -> FAD + Diphosphate  (cytosol)
   Genes: WP_058088001.1

105. FMN reductase, EC 1.5.1.42
   FMN + H+ + NADH -> Reduced FMN + NAD+  (cytosol)
   Genes: WP_058088645.1

106. 1,4-dihydroxy-2-napthoyl-CoA synthase
   H+ + O-Succinylbenzoyl-CoA -> 1,4-dihydroxy-2-napthoyl-CoA + H2O  (cytosol)

107. 1,4-dihydroxy-2-napthoyl-CoA thioesterase
   1,4-dihydroxy-2-napthoyl-CoA + H2O -> CoA + 1,4-Dihydroxy-2-naphthoate + H+  (cytosol)
   Genes: WP_083506220.1

108. Erythrose 4-phosphate dehydrogenase, EC 1.2.1.72
   D-Erythrose 4-phosphate + H2O + NAD+ <-> 4-Phospho-D-erythronate + 2 H+ + NADH  (cytosol)
   Genes: WP_058088343.1

109. Erythronate 4-phosphate (4per) dehydrogenase, EC 1.1.1.290
   4-Phospho-D-erythronate + NAD+ <-> H+ + NADH + 2-Oxo-3-hydroxy-4-phosphobutanoate  (cytosol)

110. GDP diphosphokinase, EC 2.7.6.5
   ATP + GDP -> AMP + H+ + Guanosine 3',5'-bis(diphosphate)  (cytosol)
   Genes: WP_083505700.1 or WP_083506097.1

111. Guanosine-3',5'-bis(diphosphate) 3'-diphosphatase, EC 3.1.7.2
   H2O + Guanosine 3',5'-bis(diphosphate) -> GDP + Diphosphate  (cytosol)
   Genes: WP_083506097.1

112. GTP cyclohydrolase I, EC 3.5.4.16
   GTP + H2O -> 2-Amino-4-hydroxy-6-(erythro-1,2,3-trihydroxypropyl)dihydropteridine triphosphate + Formate + H+  (cytosol)
   Genes: WP_083505715.1 or WP_083506228.1

113. Dihydroneopterin triphosphate pyrophosphatase, EC 3.6.1.67
   2-Amino-4-hydroxy-6-(erythro-1,2,3-trihydroxypropyl)dihydropteridine triphosphate + H2O -> Dihydroneopterin monophosphate + H+ + Diphosphate  (cytosol)
   Genes: WP_058087301.1 or WP_058087465.1 or WP_058087909.1 or WP_058088426.1 or WP_058088640.1 or WP_083506116.1 or WP_083506159.1

114. Dihydroneopterin monophosphate dephosphorylase, EC 3.6.1.-
   Dihydroneopterin monophosphate + H2O -> Dihydroneopterin + Phosphate  (cytosol)
   Genes: WP_058086331.1 or WP_058087465.1 or WP_058088640.1 or WP_058088685.1 or WP_083506116.1 or WP_083506159.1

115. Dihydroneopterin aldolase reversible, EC 4.1.2.25
   Dihydroneopterin <-> 6-hydroxymethyl dihydropterin + Glycolaldehyde  (cytosol)

116. 6-hydroxymethyl-dihydropterin pyrophosphokinase, EC 2.7.6.3
   6-hydroxymethyl dihydropterin + ATP -> 6-hydroxymethyl-dihydropterin pyrophosphate + AMP + H+  (cytosol)
   Genes: WP_083505710.1

117. GTP cyclohydrolase II (25drapp), EC 3.5.4.25
   GTP + 3 H2O -> 2,5-Diamino-6-(ribosylamino)-4-(3H)-pyrimidinone 5'-phosphate + Formate + 2 H+ + Diphosphate  (cytosol)
   Genes: WP_083505708.1

118. Diaminohydroxyphosphoribosylaminopryrimidine deaminase (25drapp), EC 3.5.4.26
   2,5-Diamino-6-(ribosylamino)-4-(3H)-pyrimidinone 5'-phosphate + H+ + H2O -> 5-Amino-6-(5'-phosphoribosylamino)uracil + Ammonium  (cytosol)
   Genes: WP_083506174.1

119. 5-amino-6-(5-phosphoribosylamino)uracil reductase, EC 1.1.1.193
   5-Amino-6-(5'-phosphoribosylamino)uracil + H+ + NADPH -> 5-Amino-6-(5'-phosphoribitylamino)uracil + NADP+  (cytosol)
   Genes: WP_083506174.1

120. Pyrimidine phosphatase, EC 3.1.3.-
   5-Amino-6-(5'-phosphoribitylamino)uracil + H2O -> 4-(1-D-Ribitylamino)-5-aminouracil + Phosphate  (cytosol)
   Genes: WP_083505757.1

121. GTP diphosphokinase, EC 2.7.6.5
   ATP + GTP -> AMP + Guanosine 3'-diphosphate 5'-triphosphate + H+  (cytosol)
   Genes: WP_083505700.1 or WP_083506097.1

122. Guanosine 3'-diphosphate 5'-triphosphate 3'-diphosphatase, EC 3.1.7.2
   Guanosine 3'-diphosphate 5'-triphosphate + H2O -> GTP + Diphosphate  (cytosol)
   Genes: WP_083506097.1

123. Guanosine-5'-triphosphate,3'-diphosphate diphosphatase, EC 3.6.1.40
   Guanosine 3'-diphosphate 5'-triphosphate + H2O -> H+ + Phosphate + Guanosine 3',5'-bis(diphosphate)  (cytosol)
   Genes: WP_058088594.1

124. Hydroxymethylpyrimidine kinase (ATP), EC 2.7.1.49
   4-Amino-5-hydroxymethyl-2-methylpyrimidine + ATP -> 4-Amino-2-methyl-5-phosphomethylpyrimidine + ADP + H+  (cytosol)
   Genes: WP_058087039.1 or WP_058087965.1

125. Lipoyl(octanoyl) transferase
   H+ + Octanoyl-ACP (n-C8:0ACP) -> Acyl carrier protein + Octanoate (protein bound)  (cytosol)
   Genes: WP_058087005.1

126. 3-methyl-2-oxobutanoate hydroxymethyltransferase, EC 2.1.2.11
   3-Methyl-2-oxobutanoate + H2O + 5,10-Methylenetetrahydrofolate -> 2-Dehydropantoate + 5,6,7,8-Tetrahydrofolate  (cytosol)
   Genes: WP_083506292.1

127. 2-dehydropantoate 2-reductase, EC 1.1.1.169
   2-Dehydropantoate + H+ + NADPH -> NADP+ + (R)-Pantoate  (cytosol)

128. NAD diphosphatase, EC 3.6.1.9
   H2O + NAD+ -> AMP + 2 H+ + NMN  (cytosol)
   Genes: WP_058085966.1 or WP_058088685.1

129. Nicotinamide-nucleotide adenylyltransferase, EC 2.7.7.18
   ATP + H+ + NMN -> NAD+ + Diphosphate  (cytosol)
   Genes: WP_058088474.1 or WP_058088503.1

130. NAD kinase, EC 2.7.1.23
   ATP + NAD+ -> ADP + H+ + NADP+  (cytosol)
   Genes: WP_058089354.1

131. NAD nucleosidase, EC 3.5.1.-
   H2O + NAD+ -> ADPribose + H+ + Nicotinamide  (cytosol)

132. Nicotinamidase, EC 3.5.1.19
   H2O + Nicotinamide -> Nicotinate + Ammonium  (cytosol)
   Genes: WP_058088296.1

133. Nicotinic acid mononucleotide pyrophosphorylase, EC 6.3.4.21
   ATP + H2O + Nicotinate + 5-Phospho-alpha-D-ribose 1-diphosphate -> ADP + Nicotinate D-ribonucleotide + Phosphate + Diphosphate  (cytosol)
   Genes: WP_058088475.1

134. NAD synthase (nh3), EC 6.3.1.5
   ATP + Deamino-NAD+ + Ammonium -> AMP + H+ + NAD+ + Diphosphate  (cytosol)
   Genes: WP_058088654.1 or WP_058088728.1 or WP_083505929.1

135. Nmn hydrolysis, EC 3.1.3.5
   H2O + NMN -> Phosphate + N Ribosylnicotinamide C11H15N2O5  (extracellular space)
   Genes: WP_058088536.1

136. Ribosylnicotinamide kinase, EC 2.7.1.22
   ATP + N Ribosylnicotinamide C11H15N2O5 -> ADP + H+ + NMN  (cytosol)
   Genes: WP_058087186.1 or WP_058088503.1

Subsystem: Cofactor and Prosthetic Group Biosynthesis